Pathway: Sphingolipid metabolism - Papilio polytes (common Mormon)
KEGG pathway ppot00600
Organism: Papilio polytes (common Mormon) (Eukaryotes > Animals > Insects > Lepidoptera)
Derived from the reference map by orthology, which does not show that the pathway is active here.
Class: Metabolism > Lipid metabolism

[Sphingosine biosynthesis (module M00099, complete in this genome)]
1) Palmitoyl-CoA => 3-Dehydrosphinganine. Palmitoyl-CoA + L-Serine <=> 3-Dehydrosphinganine + CoA + CO2 (R01281, EC 2.3.1.50). Catalysed by serine palmitoyltransferase: Spt-I (106101724).
2) 3-Dehydrosphinganine => Sphinganine. Sphinganine + NADP+ <=> 3-Dehydrosphinganine + NADPH + H+ (R02978, EC 1.1.1.102). Catalysed by 3-dehydrosphinganine reductase: Kdsr (106103002).
3) Sphinganine => Dihydroceramide. Acyl-CoA + Sphinganine <=> CoA + Dihydroceramide (R06517, EC 2.3.1.291). Catalysed by sphingoid base N-palmitoyltransferase: 106107812, 106107830.
4) Dihydroceramide => N-Acylsphingosine. Dihydroceramide + 2 Ferrocytochrome b5 + Oxygen + 2 H+ <=> N-Acylsphingosine + 2 Ferricytochrome b5 + 2 H2O (R06519, EC 1.14.19.17). Catalysed by sphingolipid 4-desaturase/C4-monooxygenase: ifc (106107431).
5) N-Acylsphingosine => Sphingosine. N-Acylsphingosine + H2O <=> Fatty acid + Sphingosine (R01494, EC 3.5.1.23). Catalysed by alkaline ceramidase: bwa (106099302); neutral ceramidase: 106111574, CDase (106111625).

[Sphingosine degradation (module M00100, complete in this genome)]
1) Sphingosine => Sphingosine 1-phosphate. Sphingosine + ATP <=> Sphingosine 1-phosphate + ADP (R01926, EC 2.7.1.91). Catalysed by sphingosine kinase: 106109649.
2) Sphingosine 1-phosphate => Ethanolamine phosphate. Sphingosine 1-phosphate <=> Ethanolamine phosphate + Hexadecenal (R06516, EC 4.1.2.27). Catalysed by sphinganine-1-phosphate aldolase: Sply (106107120).

[Further reactions]
- Dihydroceramide => Sphinganine. Dihydroceramide + H2O <=> Fatty acid + Sphinganine (R06518, EC 3.5.1.23). Catalysed by neutral ceramidase: 106111574, CDase.
- Sphinganine => Sphinganine 1-phosphate. ATP + Sphinganine <=> ADP + Sphinganine 1-phosphate (R02976, EC 2.7.1.91). Catalysed by sphingosine kinase: 106109649.
- Sphinganine 1-phosphate => Ethanolamine phosphate. Sphinganine 1-phosphate <=> Ethanolamine phosphate + Hexadecanal (R02464, EC 4.1.2.27). Catalysed by sphinganine-1-phosphate aldolase: Sply.
- Sphinganine 1-phosphate => Sphinganine. Sphinganine 1-phosphate + H2O <=> Sphinganine + Orthophosphate (R06520, EC 3.1.3.4). Catalysed by phospholipid phosphatase: 106102275, 106102430, 106102528, 106102565, 106102568, 106102611; sphingosine-1-phosphate phosphatase 1: 106106720.
- Phytoceramide => Phytosphingosine. Phytoceramide + H2O <=> Fatty acid + Phytosphingosine (R06528, EC 3.5.1.23). Catalysed by neutral ceramidase: 106111574, CDase.
- Ceramide 1-phosphate => N-Acylsphingosine. Ceramide 1-phosphate + H2O <=> N-Acylsphingosine + Orthophosphate (R06522, EC 3.1.3.4). Catalysed by phospholipid phosphatase: 106102275, 106102430, 106102528, 106102565, 106102568, 106102611; sphingosine-1-phosphate phosphatase 1: 106106720.
- N-Acylsphingosine => Ceramide phosphoethanolamine. CDP-ethanolamine + N-Acylsphingosine <=> CMP + Ceramide phosphoethanolamine (R01503, EC 2.7.8.48). Catalysed by ceramide phosphoethanolamine synthase: Cpes (106108885).
- Sphingomyelin => N-Acylsphingosine. Sphingomyelin + H2O <=> N-Acylsphingosine + Choline phosphate (R02541, EC 3.1.4.12). Catalysed by sphingomyelin phosphodiesterase: 106100565, 106103810; sphingomyelin phosphodiesterase 2: nSMase (106100456); sphingomyelin phosphodiesterase 4: 106109271.
- N-Acylsphingosine <=> Sphingomyelin. N-Acylsphingosine + Phosphatidylcholine <=> Sphingomyelin + 1,2-Diacyl-sn-glycerol (R08969, EC 2.7.8.27). Catalysed by sphingomyelin synthase / ceramide phosphoethanolamine synthase / phosphatidylethanolamine phospholipase C: 106104990.
- N-Acylsphingosine => Ceramide phosphoethanolamine. Phosphatidylethanolamine + N-Acylsphingosine <=> Ceramide phosphoethanolamine + 1,2-Diacyl-sn-glycerol (R13541, EC 2.7.8.48). Catalysed by sphingomyelin synthase / ceramide phosphoethanolamine synthase / phosphatidylethanolamine phospholipase C: 106104990; ceramide phosphoethanolamine synthase / phosphatidylethanolamine phospholipase C: 106100210.
- Sphingosine => N-Acylsphingosine. Acyl-CoA + Sphingosine <=> CoA + N-Acylsphingosine (R01496, EC 2.3.1.291). Catalysed by sphingoid base N-palmitoyltransferase: 106107812, 106107830.
- Glucosylceramide => N-Acylsphingosine. Glucosylceramide + H2O <=> D-Glucose + N-Acylsphingosine (R01498, EC 3.2.1.45). Catalysed by glucosylceramidase: 106104981, 106106484; non-lysosomal glucosylceramidase: 106106434.
- Gangliotriaosylceramide-II3 sulfate => Lactosylceramide sulfate. Gangliotriaosylceramide-II3 sulfate + H2O <=> Lactosylceramide sulfate + N-Acetyl-D-galactosamine (R12963, EC 3.2.1.52). Catalysed by hexosaminidase: 106102486, 106102487, Hexo1 (106106643), Hexo2 (106109656).
- Sphingosine 1-phosphate => Sphingosine. Sphingosine 1-phosphate + H2O <=> Sphingosine + Orthophosphate (R06521, EC 3.1.3.4). Catalysed by phospholipid phosphatase: 106102275, 106102430, 106102528, 106102565, 106102568, 106102611; sphingosine-1-phosphate phosphatase 1: 106106720.
- Globoside => alpha-D-Galactosyl-(1->4)-beta-D-galactosyl-(1->4)-beta-D-glucosyl-(1<->1)-ceramide. alpha-D-Galactosyl-(1->4)-beta-D-galactosyl-(1->4)-beta-D-glucosyl-(1<->1)-ceramide + N-Acetyl-D-galactosamine <=> Globoside + H2O (R04184, EC 3.2.1.52). Catalysed by hexosaminidase: 106102486, 106102487, Hexo1, Hexo2.
- N-Acetyl-D-galactosaminyl-(N-acetylneuraminyl)-D-galactosyl-D-glucosylceramide => GM3. N-Acetyl-D-galactosaminyl-(N-acetylneuraminyl)-D-galactosyl-D-glucosylceramide + H2O <=> GM3 + N-Acetyl-D-galactosamine (R04586, EC 3.2.1.52). Catalysed by hexosaminidase: 106102486, 106102487, Hexo1, Hexo2.
- GA2 => Lactosylceramide. GA2 + H2O <=> Lactosylceramide + N-Acetyl-D-galactosamine (R03492, EC 3.2.1.52). Catalysed by hexosaminidase: 106102486, 106102487, Hexo1, Hexo2.
- D-Glucosylsphingosine => Sphingosine. D-Glucosylsphingosine + H2O <=> D-Glucose + Sphingosine (R13178, EC 3.2.1.45). Catalysed by glucosylceramidase: 106104981, 106106484; non-lysosomal glucosylceramidase: 106106434.

[Other genes on the map]
- Sap-r (106101968): prosaposin [K12382]

[Modules complete in this genome]
- Sphingosine biosynthesis (M00099)
- Sphingosine degradation (M00100)
- Ceramide biosynthesis (M00094)
